EMBL GEMs Hymenobacter gelipurpurascens DSM 11116: Methionine Metabolism
Organism: Hymenobacter gelipurpurascens DSM 11116
19 reactions and 12 genes.
The model file names no subsystems; reactions are grouped by the subsystem or pathway that their identifiers have in BiGG, VMH, KEGG or MetaCyc, so a group may be only a fragment of its pathway.

1. Homoserine O trans acetylase, EC 2.3.1.31
   Acetyl-CoA + L-Homoserine ⇌ CoA + O Acetyl L homoserine  (cytosol)
   Genes: WP_088844372.1 or WP_088844373.1

2. O acetylhomoserine  thiol  lyase, EC 2.5.1.49
   Hydrogen sulfide + O Acetyl L homoserine → Acetate + H+ + L-Homocysteine  (cytosol)
   Genes: WP_088844099.1 or WP_088844372.1

3. Adenosylhomocysteinase, EC 3.3.1.1
   S-Adenosyl-L-homocysteine + H2O ⇌ Adenosine + L-Homocysteine  (cytosol)
   Genes: WP_088844303.1

4. Cystathionine beta synthase, EC 4.2.1.22
   L-Homocysteine + L-Serine → L-Cystathionine + H2O  (cytosol)
   Genes: WP_088843444.1

5. Cystathionine g lyase, EC 4.4.1.1
   L-Cystathionine + H2O → 2-Oxobutanoate + L-Cysteine + Ammonium  (cytosol)
   Genes: WP_088844099.1

6. Metb1, EC 2.5.1.48
   L-Cysteine + O Acetyl L homoserine → Acetate + L-Cystathionine + H+  (cytosol)
   Genes: WP_088844099.1

7. Cystathionine b-lyase, EC 4.4.1.8
   L-Cystathionine + H2O → L-Homocysteine + Ammonium + Pyruvate  (cytosol)
   Genes: WP_088843374.1

8. Methionine synthase, EC 2.1.1.13
   5-Methyltetrahydrofolate + L-Homocysteine → H+ + L-Methionine + 5,6,7,8-Tetrahydrofolate  (cytosol)
   Genes: WP_088844681.1

9. Methionine adenosyltransferase, EC 2.5.1.6
   ATP + H2O + L-Methionine → S-Adenosyl-L-methionine + Phosphate + Diphosphate  (cytosol)
   Genes: WP_088844348.1

10. Cytosine 5 methyltransferase, EC 2.1.1.37
   S-Adenosyl-L-methionine + Cytosine ⇌ S-Adenosyl-L-homocysteine + H+ + 5-Methylcytosine  (cytosol)

11. Methionine oxidation (spontaneous)
   Hydrogen peroxide + L-Methionine → H2O + L-Methionine Sulfoxide  (cytosol)
   Genes: none (spontaneous)

12. L-methionine-S-oxide reductase, EC 1.8.4.14
   L-Methionine Sulfoxide + Reduced thioredoxin → H2O + L-Methionine + Oxidized thioredoxin  (cytosol)
   Genes: WP_088842185.1

13. Methionine oxidation 2 (spontaneous)
   Hydrogen peroxide + L-Methionine → H2O + L-methionine-R-sulfoxide  (cytosol)
   Genes: none (spontaneous)

14. L-methionine-R-sulfoxide reductase, EC 1.8.4.14
   L-methionine-R-sulfoxide + Reduced thioredoxin → H2O + L-Methionine + Oxidized thioredoxin  (cytosol)
   Genes: WP_088845361.1 or (WP_088844080.1 and WP_088845361.1) or (WP_088844844.1 and WP_088845361.1)

15. METS, EC 2.1.1.13
   5-Methyltetrahydrofolate + L-Homocysteine → L-Methionine + 5,6,7,8-Tetrahydrofolate  (cytosol)
   Genes: WP_088844681.1

16. O-succinylhomoserine lyase (L-cysteine), EC 2.5.1.48
   L-Cysteine + O-Succinyl-L-homoserine → L-Cystathionine + H+ + Succinate  (cytosol)
   Genes: WP_088844099.1

17. Homoserine O-succinyltransferase, EC 2.3.1.46
   L-Homoserine + Succinyl-CoA → CoA + O-Succinyl-L-homoserine  (cytosol)

18. O-succinylhomoserine lyase (H2S), EC 2.5.1.48
   Hydrogen sulfide + O-Succinyl-L-homoserine → H+ + L-Homocysteine + Succinate  (cytosol)
   Genes: WP_088844099.1 or WP_088844372.1

19. O succinylhomoserine lyase  elimination   reversible, EC 4.2.99.9
   H2O + O-Succinyl-L-homoserine → 2-Oxobutanoate + H+ + Ammonium + Succinate  (cytosol)
   Genes: WP_088844099.1